Lelliottia_amnigena_S31_bc31__testmultiplegenomes_RAST_fbamodel_SEED_model (TheMEMOLab/SalmonMicrobialGenomeAtlas_SMGA): Reactions with no subsystem (part 2 of 5)
Organism: Lelliottia amnigena
377 reactions and 547 genes.

58. quinone reductase (rxn08976_c0), EC 1.6.5.2, 1.6.5.3
   NADH + H+ + 2-Demethylmenaquinone 8 => NAD + 2-Demethylmenaquinol 8  (cytosol_0)
   Genes: Lelliottia_amnigena_S31_bc31__testmultiplegenomes.RAST.CDS.4338 or Lelliottia_amnigena_S31_bc31__testmultiplegenomes.RAST.CDS.4827 or Lelliottia_amnigena_S31_bc31__testmultiplegenomes.RAST.CDS.4826 or Lelliottia_amnigena_S31_bc31__testmultiplegenomes.RAST.CDS.4337 or Lelliottia_amnigena_S31_bc31__testmultiplegenomes.RAST.CDS.4339

59. Trimethylamine N-oxide reductase (demethylmenaquinol 8) (rxn09315_c0)
   H+ + (CH3)3NO + 2-Demethylmenaquinol 8 <=> H2O + (CH3)3N + 2-Demethylmenaquinone 8  (cytosol_0)
   Genes: (Lelliottia_amnigena_S31_bc31__testmultiplegenomes.RAST.CDS.5825 or Lelliottia_amnigena_S31_bc31__testmultiplegenomes.RAST.CDS.5826 or Lelliottia_amnigena_S31_bc31__testmultiplegenomes.RAST.CDS.5823 or Lelliottia_amnigena_S31_bc31__testmultiplegenomes.RAST.CDS.5824 or Lelliottia_amnigena_S31_bc31__testmultiplegenomes.RAST.CDS.5822) or Lelliottia_amnigena_S31_bc31__testmultiplegenomes.RAST.CDS.5818 or (Lelliottia_amnigena_S31_bc31__testmultiplegenomes.RAST.CDS.5821 or Lelliottia_amnigena_S31_bc31__testmultiplegenomes.RAST.CDS.5820)

60. Dimethyl sulfoxide reductase (Demethylmenaquinol 8) (rxn08356_c0)
   DMSO + 2-Demethylmenaquinol 8 <=> H2O + Methyl sulfide + 2-Demethylmenaquinone 8  (cytosol_0)
   Genes: (Lelliottia_amnigena_S31_bc31__testmultiplegenomes.RAST.CDS.5822 or Lelliottia_amnigena_S31_bc31__testmultiplegenomes.RAST.CDS.5824 or Lelliottia_amnigena_S31_bc31__testmultiplegenomes.RAST.CDS.5823 or Lelliottia_amnigena_S31_bc31__testmultiplegenomes.RAST.CDS.5825 or Lelliottia_amnigena_S31_bc31__testmultiplegenomes.RAST.CDS.5826) or Lelliottia_amnigena_S31_bc31__testmultiplegenomes.RAST.CDS.5818 or (Lelliottia_amnigena_S31_bc31__testmultiplegenomes.RAST.CDS.5820 or Lelliottia_amnigena_S31_bc31__testmultiplegenomes.RAST.CDS.5821)

61. Dimethyl sulfoxide reductase (Menaquinol 8) (rxn08354_c0)
   DMSO + Menaquinol 8 <=> H2O + Methyl sulfide + Menaquinone 8  (cytosol_0)
   Genes: (Lelliottia_amnigena_S31_bc31__testmultiplegenomes.RAST.CDS.5823 or Lelliottia_amnigena_S31_bc31__testmultiplegenomes.RAST.CDS.5825 or Lelliottia_amnigena_S31_bc31__testmultiplegenomes.RAST.CDS.5826 or Lelliottia_amnigena_S31_bc31__testmultiplegenomes.RAST.CDS.5822 or Lelliottia_amnigena_S31_bc31__testmultiplegenomes.RAST.CDS.5824) or Lelliottia_amnigena_S31_bc31__testmultiplegenomes.RAST.CDS.5818 or (Lelliottia_amnigena_S31_bc31__testmultiplegenomes.RAST.CDS.5820 or Lelliottia_amnigena_S31_bc31__testmultiplegenomes.RAST.CDS.5821)

62. NADH dehydrogenase (menaquinone-8 & 0 protons) (rxn08971_c0), EC 1.6.5.3
   NADH + H+ + Menaquinone 8 => NAD + Menaquinol 8  (cytosol_0)
   Genes: Lelliottia_amnigena_S31_bc31__testmultiplegenomes.RAST.CDS.4338 or Lelliottia_amnigena_S31_bc31__testmultiplegenomes.RAST.CDS.4337 or Lelliottia_amnigena_S31_bc31__testmultiplegenomes.RAST.CDS.4339 or Lelliottia_amnigena_S31_bc31__testmultiplegenomes.RAST.CDS.4827 or Lelliottia_amnigena_S31_bc31__testmultiplegenomes.RAST.CDS.4826

63. Malate dehydrogenase (menaquinone 8 as acceptor) (rxn08901_c0), EC 1.1.99.16
   L-Malate + Menaquinone 8 => Oxaloacetate + Menaquinol 8  (cytosol_0)
   Genes: Lelliottia_amnigena_S31_bc31__testmultiplegenomes.RAST.CDS.7079 or Lelliottia_amnigena_S31_bc31__testmultiplegenomes.RAST.CDS.7080

64. L-Lactate dehydrogenase (menaquinone) (rxn08793_c0), EC 1.1.2.3
   L-Lactate + Menaquinone 8 => Pyruvate + Menaquinol 8  (cytosol_0)
   Genes: Lelliottia_amnigena_S31_bc31__testmultiplegenomes.RAST.CDS.5017 or (Lelliottia_amnigena_S31_bc31__testmultiplegenomes.RAST.CDS.1899 or Lelliottia_amnigena_S31_bc31__testmultiplegenomes.RAST.CDS.1900 or Lelliottia_amnigena_S31_bc31__testmultiplegenomes.RAST.CDS.1898)

65. dihydroorotic acid (menaquinone-8) (rxn08336_c0), EC 1.3.3.1
   S-Dihydroorotate + Menaquinone 8 => Orotate + Menaquinol 8  (cytosol_0)
   Genes: Lelliottia_amnigena_S31_bc31__testmultiplegenomes.RAST.CDS.5747

66. isopentadecanoyl-CDPdiacylglycerol:sn-glycerol-3-phosphate 3-phosphatidyltransferase (rxn10262_c0), EC 2.7.8.5
   Glycerol-3-phosphate + CDP-1,2-diisopentadecanoylglycerol <=> CMP + Diisopentadecanoylphosphatidylglycerophosphate  (cytosol_0)
   Genes: Lelliottia_amnigena_S31_bc31__testmultiplegenomes.RAST.CDS.7670

67. isopentadecanoyl-Phosphatidylglycerophosphate phosphohydrolase (rxn10268_c0), EC 3.1.3.27
   H2O + Diisopentadecanoylphosphatidylglycerophosphate => Phosphate + H+ + Diisopentadecanoylphosphatidylglycerol  (cytosol_0)
   Genes: Lelliottia_amnigena_S31_bc31__testmultiplegenomes.RAST.CDS.4539

68. anteisopentadecanoyl-glycerol-3-phosphate O-acyltransferase (rxn10209_c0), EC 2.3.1.15
   Glycerol-3-phosphate + fa4coa => CoA + 1-anteisopentadecanoyl-sn-glycerol 3-phosphate  (cytosol_0)
   Genes: Lelliottia_amnigena_S31_bc31__testmultiplegenomes.RAST.CDS.1696 or Lelliottia_amnigena_S31_bc31__testmultiplegenomes.RAST.CDS.1697

69. isoheptadecanoyl-glycerol-3-phosphate O-acyltransferase (rxn10205_c0), EC 2.3.1.15
   Glycerol-3-phosphate + fa11coa => CoA + 1-isoheptadecanoyl-sn-glycerol 3-phosphate  (cytosol_0)
   Genes: Lelliottia_amnigena_S31_bc31__testmultiplegenomes.RAST.CDS.1696 or Lelliottia_amnigena_S31_bc31__testmultiplegenomes.RAST.CDS.1697

70. Lysophospholipase L2 (2-acylglycerophosphotidate, n-C12:0) (rxn08817_c0), EC 3.1.1.5
   H2O + 2-dodecanoyl-sn-glycerol 3-phosphate <=> 2 H+ + Glycerol-3-phosphate + ddca  (cytosol_0)
   Genes: Lelliottia_amnigena_S31_bc31__testmultiplegenomes.RAST.CDS.2513 or Lelliottia_amnigena_S31_bc31__testmultiplegenomes.RAST.CDS.2512

71. Lysophospholipase L1 (2-acylglycerophosphotidate, n-C12:0) (periplasm) (rxn08796_c0), EC 3.1.1.5
   H2O + 1-dodecanoyl-sn-glycerol 3-phosphate <=> H+ + Glycerol-3-phosphate + ddca  (cytosol_0)
   Genes: Lelliottia_amnigena_S31_bc31__testmultiplegenomes.RAST.CDS.2512 or Lelliottia_amnigena_S31_bc31__testmultiplegenomes.RAST.CDS.2513

72. Lysophospholipase L2 (2-acylglycerophosphotidate, n-C18:1) (rxn08823_c0), EC 3.1.1.5
   H2O + 2-octadec-11-enoyl-sn-glycerol 3-phosphate <=> 2 H+ + Glycerol-3-phosphate + octadecenoate  (cytosol_0)
   Genes: Lelliottia_amnigena_S31_bc31__testmultiplegenomes.RAST.CDS.2513 or Lelliottia_amnigena_S31_bc31__testmultiplegenomes.RAST.CDS.2512

73. Lysophospholipase L1 (2-acylglycerophosphotidate, n-C18:1) (periplasm) (rxn08802_c0), EC 3.1.1.5
   H2O + 1-octadec-11-enoyl-sn-glycerol 3-phosphate <=> 2 H+ + Glycerol-3-phosphate + octadecenoate  (cytosol_0)
   Genes: Lelliottia_amnigena_S31_bc31__testmultiplegenomes.RAST.CDS.2512 or Lelliottia_amnigena_S31_bc31__testmultiplegenomes.RAST.CDS.2513

74. anteisopentadecanoyl-CDPdiacylglycerol:sn-glycerol-3-phosphate 3-phosphatidyltransferase (rxn10263_c0), EC 2.7.8.5
   Glycerol-3-phosphate + CDP-1,2-dianteisopentadecanoylglycerol <=> CMP + Dianteisopentadecanoylphosphatidylglycerophosphate  (cytosol_0)
   Genes: Lelliottia_amnigena_S31_bc31__testmultiplegenomes.RAST.CDS.7670

75. anteisopentadecanoyl-Phosphatidylglycerophosphate phosphohydrolase (rxn10269_c0), EC 3.1.3.27
   H2O + Dianteisopentadecanoylphosphatidylglycerophosphate => Phosphate + H+ + Dianteisopentadecanoylphosphatidylglycerol  (cytosol_0)
   Genes: Lelliottia_amnigena_S31_bc31__testmultiplegenomes.RAST.CDS.4539

76. glycerol-3-phosphate acyltransferase (C18:0) (rxn08551_c0), EC 2.3.1.15
   H+ + Glycerol-3-phosphate + Octadecanoyl-ACP => ACP + 1-octadecanoyl-sn-glycerol 3-phosphate  (cytosol_0)
   Genes: Lelliottia_amnigena_S31_bc31__testmultiplegenomes.RAST.CDS.1696 or Lelliottia_amnigena_S31_bc31__testmultiplegenomes.RAST.CDS.1697

77. stearyl-ACP:[acyl-carrier-protein] transferase (rxn05459_c0), EC 2.3.1.3
   CoA + H+ + Octodecanoyl-ACP <=> strcoa + ACP  (cytosol_0)
   Genes: Lelliottia_amnigena_S31_bc31__testmultiplegenomes.RAST.CDS.4349 or Lelliottia_amnigena_S31_bc31__testmultiplegenomes.RAST.CDS.4350 or Lelliottia_amnigena_S31_bc31__testmultiplegenomes.RAST.CDS.4347 or Lelliottia_amnigena_S31_bc31__testmultiplegenomes.RAST.CDS.4348 or Lelliottia_amnigena_S31_bc31__testmultiplegenomes.RAST.CDS.2848

78. acyl-[acyl-carrier-protein] synthetase  (n-C16:1) (rxn08017_c0), EC 6.2.1.20
   ATP + ACP + hexadecenoate => PPi + AMP + 2 H+ + Hexadecenoyl-ACP  (cytosol_0)
   Genes: (Lelliottia_amnigena_S31_bc31__testmultiplegenomes.RAST.CDS.3624 or Lelliottia_amnigena_S31_bc31__testmultiplegenomes.RAST.CDS.3625) or (Lelliottia_amnigena_S31_bc31__testmultiplegenomes.RAST.CDS.3624 or Lelliottia_amnigena_S31_bc31__testmultiplegenomes.RAST.CDS.3625)

79. glycerol-3-phosphate acyltransferase (C16:1) (rxn08550_c0), EC 2.3.1.15
   2 H+ + Glycerol-3-phosphate + Hexadecenoyl-ACP => ACP + 1-hexadec-9-enoyl-sn-glycerol 3-phosphate  (cytosol_0)
   Genes: Lelliottia_amnigena_S31_bc31__testmultiplegenomes.RAST.CDS.1697 or Lelliottia_amnigena_S31_bc31__testmultiplegenomes.RAST.CDS.1696

80. palmitate acyl carrier protein ligase (rxn08016_c0), EC 6.2.1.20
   ATP + Palmitate + ACP => PPi + AMP + 2 H+ + Palmitoyl-ACP  (cytosol_0)
   Genes: (Lelliottia_amnigena_S31_bc31__testmultiplegenomes.RAST.CDS.3625 or Lelliottia_amnigena_S31_bc31__testmultiplegenomes.RAST.CDS.3624) or (Lelliottia_amnigena_S31_bc31__testmultiplegenomes.RAST.CDS.3624 or Lelliottia_amnigena_S31_bc31__testmultiplegenomes.RAST.CDS.3625)

81. glycerol-3-phosphate acyltransferase (C16:0) (rxn08549_c0), EC 2.3.1.15
   2 H+ + Glycerol-3-phosphate + Palmitoyl-ACP => ACP + 1-hexadecanoyl-sn-glycerol 3-phosphate  (cytosol_0)
   Genes: Lelliottia_amnigena_S31_bc31__testmultiplegenomes.RAST.CDS.1697 or Lelliottia_amnigena_S31_bc31__testmultiplegenomes.RAST.CDS.1696

82. acyl-[acyl-carrier-protein] synthetase  (n-C8:0) (rxn08022_c0), EC 6.2.1.20, 6.2.1.47
   ATP + octanoate + ACP => PPi + AMP + H+ + Octanoyl-ACP  (cytosol_0)
   Genes: (Lelliottia_amnigena_S31_bc31__testmultiplegenomes.RAST.CDS.3624 or Lelliottia_amnigena_S31_bc31__testmultiplegenomes.RAST.CDS.3625) or (Lelliottia_amnigena_S31_bc31__testmultiplegenomes.RAST.CDS.3624 or Lelliottia_amnigena_S31_bc31__testmultiplegenomes.RAST.CDS.3625)

83. laurate acyl carrier protein ligase (rxn08020_c0), EC 6.2.1.20
   ATP + ddca + ACP => PPi + AMP + H+ + Dodecanoyl-ACP  (cytosol_0)
   Genes: (Lelliottia_amnigena_S31_bc31__testmultiplegenomes.RAST.CDS.3625 or Lelliottia_amnigena_S31_bc31__testmultiplegenomes.RAST.CDS.3624) or (Lelliottia_amnigena_S31_bc31__testmultiplegenomes.RAST.CDS.3625 or Lelliottia_amnigena_S31_bc31__testmultiplegenomes.RAST.CDS.3624)

84. glycerol-3-phosphate acyltransferase (C12:0) (rxn08546_c0), EC 2.3.1.15
   Glycerol-3-phosphate + Dodecanoyl-ACP => ACP + 1-dodecanoyl-sn-glycerol 3-phosphate  (cytosol_0)
   Genes: Lelliottia_amnigena_S31_bc31__testmultiplegenomes.RAST.CDS.1697 or Lelliottia_amnigena_S31_bc31__testmultiplegenomes.RAST.CDS.1696

85. Lysophospholipase L1 (2-acylglycerophosphotidate, n-C16:1) (periplasm) (rxn08800_c0), EC 3.1.1.5
   H2O + 1-hexadec-9-enoyl-sn-glycerol 3-phosphate <=> 2 H+ + Glycerol-3-phosphate + hexadecenoate  (cytosol_0)
   Genes: Lelliottia_amnigena_S31_bc31__testmultiplegenomes.RAST.CDS.2512 or Lelliottia_amnigena_S31_bc31__testmultiplegenomes.RAST.CDS.2513

86. Phosphatidylglycerol synthase (n-C16:0) (rxn09111_c0), EC 2.7.8.5
   Glycerol-3-phosphate + CDP-1,2-dihexadecanoylglycerol <=> CMP + Phosphatidylglycerophosphate dihexadecanoyl  (cytosol_0)
   Genes: Lelliottia_amnigena_S31_bc31__testmultiplegenomes.RAST.CDS.7670

87. phosphatidylglycerol phosphate phosphatase (n-C16:0) (rxn09104_c0), EC 3.1.3.27
   H2O + Phosphatidylglycerophosphate dihexadecanoyl => Phosphate + H+ + Phosphatidylglycerol dihexadecanoyl  (cytosol_0)
   Genes: Lelliottia_amnigena_S31_bc31__testmultiplegenomes.RAST.CDS.4539

88. apolipoprotein N-acyltransferase (phosphatidylglycerol, periplasm) (rxn08120_c0)
   applipoprotein + Phosphatidylglycerol dihexadecanoyl <=> H+ + Lipoprotein + 2-Acyl-sn-glycero-3-phosphoglycerol hexadecanoyl  (cytosol_0)
   Genes: Lelliottia_amnigena_S31_bc31__testmultiplegenomes.RAST.CDS.116 or Lelliottia_amnigena_S31_bc31__testmultiplegenomes.RAST.CDS.115 or Lelliottia_amnigena_S31_bc31__testmultiplegenomes.RAST.CDS.114

89. apolipoprotein N-acyltransferase (phosphatidylethanolamine, periplasm) (rxn08119_c0)
   applipoprotein + phosphatidylethanolamine dihexadecanoyl <=> H+ + Lipoprotein + 2-Acyl-sn-glycero-3-phosphoethanolamine (n-C16:0)  (cytosol_0)
   Genes: Lelliottia_amnigena_S31_bc31__testmultiplegenomes.RAST.CDS.115 or Lelliottia_amnigena_S31_bc31__testmultiplegenomes.RAST.CDS.116 or Lelliottia_amnigena_S31_bc31__testmultiplegenomes.RAST.CDS.114

90. 2-acyl-glycerophospho-ethanolamine acyltransferase (n-C16:0) (rxn07949_c0), EC 2.3.1.40
   ATP + Palmitate + 2-Acyl-sn-glycero-3-phosphoethanolamine (n-C16:0) => PPi + AMP + H+ + phosphatidylethanolamine dihexadecanoyl  (cytosol_0)
   Genes: (Lelliottia_amnigena_S31_bc31__testmultiplegenomes.RAST.CDS.3624 or Lelliottia_amnigena_S31_bc31__testmultiplegenomes.RAST.CDS.3625) or (Lelliottia_amnigena_S31_bc31__testmultiplegenomes.RAST.CDS.3625 or Lelliottia_amnigena_S31_bc31__testmultiplegenomes.RAST.CDS.3624)

91. 2-acyl-glycerophospho-glycerol acyltransferase (n-C16:0) (rxn07963_c0), EC 2.3.1.40
   ATP + Palmitate + 2-Acyl-sn-glycero-3-phosphoglycerol hexadecanoyl => PPi + AMP + H+ + Phosphatidylglycerol dihexadecanoyl  (cytosol_0)
   Genes: (Lelliottia_amnigena_S31_bc31__testmultiplegenomes.RAST.CDS.3625 or Lelliottia_amnigena_S31_bc31__testmultiplegenomes.RAST.CDS.3624) or (Lelliottia_amnigena_S31_bc31__testmultiplegenomes.RAST.CDS.3625 or Lelliottia_amnigena_S31_bc31__testmultiplegenomes.RAST.CDS.3624)

92. Lysophospholipase L2 (2-acylglycerophosphoglycerol, n-C16:0) (rxn08848_c0), EC 3.1.1.5
   H2O + 2-Acyl-sn-glycero-3-phosphoglycerol hexadecanoyl <=> H+ + Palmitate + Glycerophosphoglycerol  (cytosol_0)
   Genes: Lelliottia_amnigena_S31_bc31__testmultiplegenomes.RAST.CDS.2512 or Lelliottia_amnigena_S31_bc31__testmultiplegenomes.RAST.CDS.2513

93. Lysophospholipase L2 (2-acylglycerophosphotidate, n-C16:0) (rxn08820_c0), EC 3.1.1.5
   H2O + 2-hexadecanoyl-sn-glycerol 3-phosphate <=> 2 H+ + Glycerol-3-phosphate + Palmitate  (cytosol_0)
   Genes: Lelliottia_amnigena_S31_bc31__testmultiplegenomes.RAST.CDS.2512 or Lelliottia_amnigena_S31_bc31__testmultiplegenomes.RAST.CDS.2513

94. Phosphatidylglycerol synthase (n-C18:1) (rxn09114_c0), EC 2.7.8.5
   Glycerol-3-phosphate + CDP-1,2-dioctadec-11-enoylglycerol <=> CMP + Phosphatidylglycerophosphate dioctadec-11-enoyl  (cytosol_0)
   Genes: Lelliottia_amnigena_S31_bc31__testmultiplegenomes.RAST.CDS.7670

95. phosphatidylglycerol phosphate phosphatase (n-C18:1) (rxn09107_c0), EC 3.1.3.27
   H2O + Phosphatidylglycerophosphate dioctadec-11-enoyl => Phosphate + H+ + Phosphatidylglycerol dioctadec-11-enoyl  (cytosol_0)
   Genes: Lelliottia_amnigena_S31_bc31__testmultiplegenomes.RAST.CDS.4539

96. Lysophospholipase L2 (2-acylglycerophosphotidate, n-C18:0) (rxn08822_c0), EC 3.1.1.5
   H2O + 2-octadecanoyl-sn-glycerol 3-phosphate <=> 2 H+ + Glycerol-3-phosphate + ocdca  (cytosol_0)
   Genes: Lelliottia_amnigena_S31_bc31__testmultiplegenomes.RAST.CDS.2512 or Lelliottia_amnigena_S31_bc31__testmultiplegenomes.RAST.CDS.2513

97. isopentadecanoyl-glycerol-3-phosphate O-acyltransferase (rxn10208_c0), EC 2.3.1.15
   Glycerol-3-phosphate + fa3coa => CoA + 1-isopentadecanoyl-sn-glycerol 3-phosphate  (cytosol_0)
   Genes: Lelliottia_amnigena_S31_bc31__testmultiplegenomes.RAST.CDS.1697 or Lelliottia_amnigena_S31_bc31__testmultiplegenomes.RAST.CDS.1696

98. Lysophospholipase L1 (2-acylglycerophosphotidate, n-C18:0) (periplasm) (rxn08801_c0), EC 3.1.1.5
   H2O + 1-octadecanoyl-sn-glycerol 3-phosphate <=> H+ + Glycerol-3-phosphate + ocdca  (cytosol_0)
   Genes: Lelliottia_amnigena_S31_bc31__testmultiplegenomes.RAST.CDS.2513 or Lelliottia_amnigena_S31_bc31__testmultiplegenomes.RAST.CDS.2512

99. isohexadecanoyl-CDPdiacylglycerol:sn-glycerol-3-phosphate 3-phosphatidyltransferase (rxn10264_c0), EC 2.7.8.5
   Glycerol-3-phosphate + CDP-1,2-diisohexadecanoylglycerol <=> CMP + Diisohexadecanoylphosphatidylglycerophosphate  (cytosol_0)
   Genes: Lelliottia_amnigena_S31_bc31__testmultiplegenomes.RAST.CDS.7670

100. isohexadecanoyl-Phosphatidylglycerophosphate phosphohydrolase (rxn10270_c0), EC 3.1.3.27
   H2O + Diisohexadecanoylphosphatidylglycerophosphate => Phosphate + H+ + Diisohexadecanoylphosphatidylglycerol  (cytosol_0)
   Genes: Lelliottia_amnigena_S31_bc31__testmultiplegenomes.RAST.CDS.4539

101. Lysophospholipase L2 (2-acylglycerophosphotidate, n-C16:1) (rxn08821_c0), EC 3.1.1.5
   H2O + 2-hexadec-9-enoyl-sn-glycerol 3-phosphate <=> 2 H+ + Glycerol-3-phosphate + hexadecenoate  (cytosol_0)
   Genes: Lelliottia_amnigena_S31_bc31__testmultiplegenomes.RAST.CDS.2512 or Lelliottia_amnigena_S31_bc31__testmultiplegenomes.RAST.CDS.2513

102. Phosphatidylglycerol synthase (n-C18:0) (rxn09113_c0), EC 2.7.8.5
   Glycerol-3-phosphate + CDP-1,2-dioctadecanoylglycerol <=> CMP + Phosphatidylglycerophosphate dioctadecanoyl  (cytosol_0)
   Genes: Lelliottia_amnigena_S31_bc31__testmultiplegenomes.RAST.CDS.7670

103. phosphatidylglycerol phosphate phosphatase (n-C18:0) (rxn09106_c0), EC 3.1.3.27
   H2O + Phosphatidylglycerophosphate dioctadecanoyl => Phosphate + H+ + Phosphatidylglycerol dioctadecanoyl  (cytosol_0)
   Genes: Lelliottia_amnigena_S31_bc31__testmultiplegenomes.RAST.CDS.4539

104. stearoyl-cardiolipin synthase (rxn10336_c0)
   2 Phosphatidylglycerol dioctadecanoyl => Glycerol + Stearoylcardiolipin (B. subtilis)  (cytosol_0)
   Genes: unknown gene

105. glycerol-3-phosphate acyltransferase (C14:0) (rxn08547_c0), EC 2.3.1.15
   Glycerol-3-phosphate + Myristoyl-ACP => ACP + 1-tetradecanoyl-sn-glycerol 3-phosphate  (cytosol_0)
   Genes: Lelliottia_amnigena_S31_bc31__testmultiplegenomes.RAST.CDS.1696 or Lelliottia_amnigena_S31_bc31__testmultiplegenomes.RAST.CDS.1697

106. 1-tetradecanoyl-sn-glycerol 3-phosphate O-acyltransferase (n-C14:0) (rxn08084_c0), EC 2.3.1.51
   H+ + Myristoyl-ACP + 1-tetradecanoyl-sn-glycerol 3-phosphate => ACP + 1,2-ditetradecanoyl-sn-glycerol 3-phosphate  (cytosol_0)
   Genes: Lelliottia_amnigena_S31_bc31__testmultiplegenomes.RAST.CDS.3324

107. CDP-diacylglycerol synthetase (n-C14:0) (rxn08307_c0), EC 2.7.7.41
   CTP + 1,2-ditetradecanoyl-sn-glycerol 3-phosphate => PPi + H+ + CDP-1,2-ditetradecanoylglycerol  (cytosol_0)
   Genes: Lelliottia_amnigena_S31_bc31__testmultiplegenomes.RAST.CDS.841

108. Phosphatidylserine syntase (n-C14:0) (rxn09206_c0), EC 2.7.8.8
   L-Serine + CDP-1,2-ditetradecanoylglycerol => CMP + 2 H+ + phosphatidylserine ditetradecanoyl  (cytosol_0)
   Genes: Lelliottia_amnigena_S31_bc31__testmultiplegenomes.RAST.CDS.6628

109. Phosphatidylserine decarboxylase (n-C14:0) (rxn09198_c0), EC 4.1.1.65
   2 H+ + phosphatidylserine ditetradecanoyl => CO2 + phosphatidylethanolamine ditetradecanoyl  (cytosol_0)
   Genes: Lelliottia_amnigena_S31_bc31__testmultiplegenomes.RAST.CDS.1531

110. CDP-Diacylglycerol pyrophostatase (n-C14:0) (rxn08200_c0), EC 3.6.1.26
   H2O + CDP-1,2-ditetradecanoylglycerol => CMP + H+ + 1,2-ditetradecanoyl-sn-glycerol 3-phosphate  (cytosol_0)
   Genes: Lelliottia_amnigena_S31_bc31__testmultiplegenomes.RAST.CDS.2368

111. Phosphatidylglycerol synthase (n-C14:0) (rxn09109_c0), EC 2.7.8.5
   Glycerol-3-phosphate + CDP-1,2-ditetradecanoylglycerol <=> CMP + Phosphatidylglycerophosphate ditetradecanoyl  (cytosol_0)
   Genes: Lelliottia_amnigena_S31_bc31__testmultiplegenomes.RAST.CDS.7670

112. phosphatidylglycerol phosphate phosphatase (n-C14:0) (rxn09102_c0), EC 3.1.3.27
   H2O + Phosphatidylglycerophosphate ditetradecanoyl => Phosphate + H+ + Phosphatidylglycerol ditetradecanoyl  (cytosol_0)
   Genes: Lelliottia_amnigena_S31_bc31__testmultiplegenomes.RAST.CDS.4539

113. Lysophospholipase L1 (2-acylglycerophosphotidate, n-C14:0) (periplasm) (rxn08797_c0), EC 3.1.1.5
   H2O + 1-tetradecanoyl-sn-glycerol 3-phosphate <=> H+ + Glycerol-3-phosphate + Myristic acid  (cytosol_0)
   Genes: Lelliottia_amnigena_S31_bc31__testmultiplegenomes.RAST.CDS.2513 or Lelliottia_amnigena_S31_bc31__testmultiplegenomes.RAST.CDS.2512

114. isotetradecanoyl-glycerol-3-phosphate O-acyltransferase (rxn10207_c0), EC 2.3.1.15
   Glycerol-3-phosphate + fa1coa => CoA + 1-isotetradecanoyl-sn-glycerol 3-phosphate  (cytosol_0)
   Genes: Lelliottia_amnigena_S31_bc31__testmultiplegenomes.RAST.CDS.1697 or Lelliottia_amnigena_S31_bc31__testmultiplegenomes.RAST.CDS.1696

115. myristoyl-glycerol-3-phosphate O-acyltransferase (rxn10203_c0), EC 2.3.1.15
   Glycerol-3-phosphate + Myristoyl-CoA => CoA + 1-tetradecanoyl-sn-glycerol 3-phosphate  (cytosol_0)
   Genes: Lelliottia_amnigena_S31_bc31__testmultiplegenomes.RAST.CDS.1697 or Lelliottia_amnigena_S31_bc31__testmultiplegenomes.RAST.CDS.1696

116. glycerol-3-phosphate acyltransferase (C18:1) (rxn08552_c0), EC 2.3.1.15
   2 H+ + Glycerol-3-phosphate + Octadecenoyl-ACP => ACP + 1-octadec-11-enoyl-sn-glycerol 3-phosphate  (cytosol_0)
   Genes: Lelliottia_amnigena_S31_bc31__testmultiplegenomes.RAST.CDS.1696 or Lelliottia_amnigena_S31_bc31__testmultiplegenomes.RAST.CDS.1697

117. 1-octadec-7-enoyl-sn-glycerol 3-phosphate O-acyltransferase (n-C18:1) (rxn08089_c0), EC 2.3.1.51
   H+ + Octadecenoyl-ACP + 1-octadec-11-enoyl-sn-glycerol 3-phosphate => ACP + 1,2-dioctadec-11-enoyl-sn-glycerol 3-phosphate  (cytosol_0)
   Genes: Lelliottia_amnigena_S31_bc31__testmultiplegenomes.RAST.CDS.3324

118. diacylglycerol kinase (n-C18:1) (rxn08300_c0), EC 2.7.1.107
   ATP + 1,2-Diacyl-sn-glycerol dioctadec-11-enoyl <=> ADP + 1,2-dioctadec-11-enoyl-sn-glycerol 3-phosphate  (cytosol_0)
   Genes: Lelliottia_amnigena_S31_bc31__testmultiplegenomes.RAST.CDS.1695

119. CDP-diacylglycerol synthetase (n-C18:1) (rxn08312_c0), EC 2.7.7.41
   CTP + 1,2-dioctadec-11-enoyl-sn-glycerol 3-phosphate => PPi + H+ + CDP-1,2-dioctadec-11-enoylglycerol  (cytosol_0)
   Genes: Lelliottia_amnigena_S31_bc31__testmultiplegenomes.RAST.CDS.841

120. CDP-Diacylglycerol pyrophostatase (n-C18:1) (rxn08205_c0), EC 3.6.1.26
   H2O + CDP-1,2-dioctadec-11-enoylglycerol => CMP + H+ + 1,2-dioctadec-11-enoyl-sn-glycerol 3-phosphate  (cytosol_0)
   Genes: Lelliottia_amnigena_S31_bc31__testmultiplegenomes.RAST.CDS.2368

121. Phosphatidylserine syntase (n-C18:1) (rxn09211_c0), EC 2.7.8.8
   L-Serine + CDP-1,2-dioctadec-11-enoylglycerol => CMP + 2 H+ + phosphatidylserine dioctadec-11-enoyl  (cytosol_0)
   Genes: Lelliottia_amnigena_S31_bc31__testmultiplegenomes.RAST.CDS.6628

122. Phosphatidylserine decarboxylase (n-C18:1) (rxn09203_c0), EC 4.1.1.65
   2 H+ + phosphatidylserine dioctadec-11-enoyl => CO2 + phosphatidylethanolamine dioctadec-11-enoyl  (cytosol_0)
   Genes: Lelliottia_amnigena_S31_bc31__testmultiplegenomes.RAST.CDS.1531

123. Phosphatidylglycerol synthase (n-C14:1) (rxn09110_c0), EC 2.7.8.5
   Glycerol-3-phosphate + CDP-1,2-ditetradec-7-enoylglycerol <=> CMP + Phosphatidylglycerophosphate ditetradec-7-enoyl  (cytosol_0)
   Genes: Lelliottia_amnigena_S31_bc31__testmultiplegenomes.RAST.CDS.7670

124. phosphatidylglycerol phosphate phosphatase (n-C14:1) (rxn09103_c0), EC 3.1.3.27
   H2O + Phosphatidylglycerophosphate ditetradec-7-enoyl => Phosphate + H+ + Phosphatidylglycerol ditetradec-7-enoyl  (cytosol_0)
   Genes: Lelliottia_amnigena_S31_bc31__testmultiplegenomes.RAST.CDS.4539

125. Lysophospholipase L2 (2-acylglycerophosphotidate, n-C14:0) (rxn08818_c0), EC 3.1.1.5
   H2O + 2-tetradecanoyl-sn-glycerol 3-phosphate <=> 2 H+ + Glycerol-3-phosphate + Myristic acid  (cytosol_0)
   Genes: Lelliottia_amnigena_S31_bc31__testmultiplegenomes.RAST.CDS.2513 or Lelliottia_amnigena_S31_bc31__testmultiplegenomes.RAST.CDS.2512

126. Glycerophosphodiester phosphodiesterase (Glycerophosphoserine) (rxn08668_c0), EC 3.1.4.46
   H2O + Glycerophosphoserine <=> L-Serine + H+ + Glycerol-3-phosphate  (cytosol_0)
   Genes: Lelliottia_amnigena_S31_bc31__testmultiplegenomes.RAST.CDS.2716

127. isohexadecanoyl-CDPdiacylglycerol-serine O-phosphatidyltransferase (rxn10231_c0), EC 2.7.8.8
   L-Serine + CDP-1,2-diisohexadecanoylglycerol => CMP + 2 H+ + Diisohexadecanoylphosphatidylserine  (cytosol_0)
   Genes: Lelliottia_amnigena_S31_bc31__testmultiplegenomes.RAST.CDS.6628

128. isohexadecanoyl-phosphatidylserine decarboxylase (rxn10237_c0), EC 4.1.1.65
   2 H+ + Diisohexadecanoylphosphatidylserine => CO2 + Diisohexadecanoylphosphatidylethanolamine  (cytosol_0)
   Genes: Lelliottia_amnigena_S31_bc31__testmultiplegenomes.RAST.CDS.1531

129. isotetradecanoyl-CDPdiacylglycerol-serine O-phosphatidyltransferase (rxn10228_c0), EC 2.7.8.8
   L-Serine + CDP-1,2-diisotetradecanoylglycerol => CMP + 2 H+ + Diisotetradecanoylphosphatidylserine  (cytosol_0)
   Genes: Lelliottia_amnigena_S31_bc31__testmultiplegenomes.RAST.CDS.6628

130. isotetradecanoyl-phosphatidylserine decarboxylase (rxn10234_c0), EC 4.1.1.65
   2 H+ + Diisotetradecanoylphosphatidylserine => CO2 + Diisotetradecanoylphosphatidylethanolamine  (cytosol_0)
   Genes: Lelliottia_amnigena_S31_bc31__testmultiplegenomes.RAST.CDS.1531

131. L-Serine hydro-lyase (adding homocysteine) (rxn00953_c0), EC 4.2.1.22
   L-Serine + Homocysteine <=> H2O + Cystathionine  (cytosol_0)
   Genes: Lelliottia_amnigena_S31_bc31__testmultiplegenomes.RAST.CDS.3964

132. Cystathionine L-homocysteine-lyase (deaminating) (rxn00950_c0), EC 4.4.1.8
   H2O + Cystathionine => NH3 + Pyruvate + Homocysteine  (cytosol_0)
   Genes: Lelliottia_amnigena_S31_bc31__testmultiplegenomes.RAST.CDS.3337 or Lelliottia_amnigena_S31_bc31__testmultiplegenomes.RAST.CDS.3339 or Lelliottia_amnigena_S31_bc31__testmultiplegenomes.RAST.CDS.3340 or Lelliottia_amnigena_S31_bc31__testmultiplegenomes.RAST.CDS.3338

133. Phosphatidylserine syntase (n-C16:1) (rxn09209_c0), EC 2.7.8.8
   L-Serine + CDP-1,2-dihexadec-9-enoylglycerol => CMP + 2 H+ + phosphatidylserine dihexadec-9-enoyl  (cytosol_0)
   Genes: Lelliottia_amnigena_S31_bc31__testmultiplegenomes.RAST.CDS.6628

134. Phosphatidylserine decarboxylase (n-C16:1) (rxn09201_c0), EC 4.1.1.65
   2 H+ + phosphatidylserine dihexadec-9-enoyl => CO2 + phosphatidylethanolamine dihexadec-9enoyl  (cytosol_0)
   Genes: Lelliottia_amnigena_S31_bc31__testmultiplegenomes.RAST.CDS.1531

135. anteisopentadecanoyl-CDPdiacylglycerol-serine O-phosphatidyltransferase (rxn10230_c0), EC 2.7.8.8
   L-Serine + CDP-1,2-dianteisopentadecanoylglycerol => CMP + 2 H+ + Dianteisopentadecanoylphosphatidylserine  (cytosol_0)
   Genes: Lelliottia_amnigena_S31_bc31__testmultiplegenomes.RAST.CDS.6628

136. anteisopentadecanoyl-phosphatidylserine decarboxylase (rxn10236_c0), EC 4.1.1.65
   2 H+ + Dianteisopentadecanoylphosphatidylserine => CO2 + Dianteisopentadecanoylphosphatidylethanolamine  (cytosol_0)
   Genes: Lelliottia_amnigena_S31_bc31__testmultiplegenomes.RAST.CDS.1531

137. anteisoheptadecanoyl-CDPdiacylglycerol-serine O-phosphatidyltransferase (rxn10227_c0), EC 2.7.8.8
   L-Serine + CDP-1,2-dianteisoheptadecanoylglycerol => CMP + 2 H+ + Dianteisoheptadecanoylphosphatidylserine  (cytosol_0)
   Genes: Lelliottia_amnigena_S31_bc31__testmultiplegenomes.RAST.CDS.6628

138. anteisoheptadecanoyl-phosphatidylserine decarboxylase (rxn10233_c0), EC 4.1.1.65
   2 H+ + Dianteisoheptadecanoylphosphatidylserine => CO2 + Dianteisoheptadecanoylphosphatidylethanolamine  (cytosol_0)
   Genes: Lelliottia_amnigena_S31_bc31__testmultiplegenomes.RAST.CDS.1531

139. Phosphatidylserine syntase (n-C18:0) (rxn09210_c0), EC 2.7.8.8
   L-Serine + CDP-1,2-dioctadecanoylglycerol => CMP + 2 H+ + phosphatidylserine dioctadecanoyl  (cytosol_0)
   Genes: Lelliottia_amnigena_S31_bc31__testmultiplegenomes.RAST.CDS.6628

140. Phosphatidylserine decarboxylase (n-C18:0) (rxn09202_c0), EC 4.1.1.65
   2 H+ + phosphatidylserine dioctadecanoyl => CO2 + phosphatidylethanolamine dioctadecanoyl  (cytosol_0)
   Genes: Lelliottia_amnigena_S31_bc31__testmultiplegenomes.RAST.CDS.1531

141. Phosphatidylserine syntase (n-C12:0) (rxn09205_c0), EC 2.7.8.8
   L-Serine + CDP-1,2-didodecanoylglycerol => CMP + 2 H+ + phosphatidylserine didodecanoyl  (cytosol_0)
   Genes: Lelliottia_amnigena_S31_bc31__testmultiplegenomes.RAST.CDS.6628

142. Phosphatidylserine decarboxylase (n-C12:0) (rxn09197_c0), EC 4.1.1.65
   2 H+ + phosphatidylserine didodecanoyl => CO2 + phosphatidylethanolamine didodecanoyl  (cytosol_0)
   Genes: Lelliottia_amnigena_S31_bc31__testmultiplegenomes.RAST.CDS.1531

143. isopentadecanoyl-CDPdiacylglycerol-serine O-phosphatidyltransferase (rxn10229_c0), EC 2.7.8.8
   L-Serine + CDP-1,2-diisopentadecanoylglycerol => CMP + 2 H+ + Diisopentadecanoylphosphatidylserine  (cytosol_0)
   Genes: Lelliottia_amnigena_S31_bc31__testmultiplegenomes.RAST.CDS.6628

144. isopentadecanoyl-phosphatidylserine decarboxylase (rxn10235_c0), EC 4.1.1.65
   2 H+ + Diisopentadecanoylphosphatidylserine => CO2 + Diisopentadecanoylphosphatidylethanolamine  (cytosol_0)
   Genes: Lelliottia_amnigena_S31_bc31__testmultiplegenomes.RAST.CDS.1531

145. isoheptadecanoyl-CDPdiacylglycerol-serine O-phosphatidyltransferase (rxn10226_c0), EC 2.7.8.8
   L-Serine + CDP-1,2-diisoheptadecanoylglycerol => CMP + 2 H+ + Diisoheptadecanoylphosphatidylserine  (cytosol_0)
   Genes: Lelliottia_amnigena_S31_bc31__testmultiplegenomes.RAST.CDS.6628

146. isoheptadecanoyl-phosphatidylserine decarboxylase (rxn10232_c0), EC 4.1.1.65
   2 H+ + Diisoheptadecanoylphosphatidylserine => CO2 + Diisoheptadecanoylphosphatidylethanolamine  (cytosol_0)
   Genes: Lelliottia_amnigena_S31_bc31__testmultiplegenomes.RAST.CDS.1531

147. Phosphatidylserine syntase (n-C14:1) (rxn09207_c0), EC 2.7.8.8
   L-Serine + CDP-1,2-ditetradec-7-enoylglycerol => CMP + 2 H+ + phosphatidylserine ditetradec-7-enoyl  (cytosol_0)
   Genes: Lelliottia_amnigena_S31_bc31__testmultiplegenomes.RAST.CDS.6628

148. Phosphatidylserine decarboxylase (n-C14:1) (rxn09199_c0), EC 4.1.1.65
   2 H+ + phosphatidylserine ditetradec-7-enoyl => CO2 + phosphatidylethanolamine ditetradec-7-enoyl  (cytosol_0)
   Genes: Lelliottia_amnigena_S31_bc31__testmultiplegenomes.RAST.CDS.1531

149. Phosphatidylserine syntase (n-C16:0) (rxn09208_c0), EC 2.7.8.8
   L-Serine + CDP-1,2-dihexadecanoylglycerol => CMP + 2 H+ + phosphatidylserine dihexadecanoyl  (cytosol_0)
   Genes: Lelliottia_amnigena_S31_bc31__testmultiplegenomes.RAST.CDS.6628

150. Phosphatidylserine decarboxylase (n-C16:0) (rxn09200_c0), EC 4.1.1.65
   2 H+ + phosphatidylserine dihexadecanoyl => CO2 + phosphatidylethanolamine dihexadecanoyl  (cytosol_0)
   Genes: Lelliottia_amnigena_S31_bc31__testmultiplegenomes.RAST.CDS.1531

151. glycerol-3-phosphate acyltransferase (C14:1) (rxn08548_c0), EC 2.3.1.15
   2 H+ + Glycerol-3-phosphate + Tetradecenoyl-ACP => ACP + 1-tetradec-7-enoyl-sn-glycerol 3-phosphate  (cytosol_0)
   Genes: Lelliottia_amnigena_S31_bc31__testmultiplegenomes.RAST.CDS.1696 or Lelliottia_amnigena_S31_bc31__testmultiplegenomes.RAST.CDS.1697

152. Lysophospholipase L1 (2-acylglycerophosphotidate, n-C14:1) (periplasm) (rxn08798_c0), EC 3.1.1.5
   H2O + 1-tetradec-7-enoyl-sn-glycerol 3-phosphate => 2 H+ + Glycerol-3-phosphate + tetradecenoate  (cytosol_0)
   Genes: Lelliottia_amnigena_S31_bc31__testmultiplegenomes.RAST.CDS.2512 or Lelliottia_amnigena_S31_bc31__testmultiplegenomes.RAST.CDS.2513

153. anteisoheptadecanoyl-glycerol-3-phosphate O-acyltransferase (rxn10206_c0), EC 2.3.1.15
   Glycerol-3-phosphate + fa12coa => CoA + 1-anteisoheptadecanoyl-sn-glycerol 3-phosphate  (cytosol_0)
   Genes: Lelliottia_amnigena_S31_bc31__testmultiplegenomes.RAST.CDS.1696 or Lelliottia_amnigena_S31_bc31__testmultiplegenomes.RAST.CDS.1697

154. glycerol 3 phosphate acyl coa acyltransferase 16 0 (rxn10202_c0), EC 2.3.1.15
   H+ + Glycerol-3-phosphate + Palmitoyl-CoA => CoA + 1-hexadecanoyl-sn-glycerol 3-phosphate  (cytosol_0)
   Genes: Lelliottia_amnigena_S31_bc31__testmultiplegenomes.RAST.CDS.1696 or Lelliottia_amnigena_S31_bc31__testmultiplegenomes.RAST.CDS.1697